Valine, leucine and isoleucine degradation in unclassified Muribaculaceae (metagenomic species pangenome msp_0888)
Subsystem of Gut microbiome atlas model msp_0888, a genome-scale metabolic model of unclassified Muribaculaceae (metagenomic species pangenome msp_0888). It holds 8 reactions.
The model file names no subsystems; reactions are grouped by the subsystem or pathway that their identifiers have in BiGG, VMH, KEGG or MetaCyc, so a group may be only a fragment of its pathway.

1. (R)-2-Methyl-3-oxopropanoyl-CoA CoA-carbonylmutase, EC 5.4.99.2
   L-methylmalonyl-CoA ⇌ Succinyl-CoA  (cytosol)

2. L-Leucine:2-oxoglutarate aminotransferase, EC 2.6.1.42, 2.6.1.6, 2.6.1.67
   2-Oxoglutarate + L-Leucine ⇌ L-Glutamate + 4MOP  (cytosol)

3. L-Valine:2-oxoglutarate aminotransferase, EC 2.6.1.42, 2.6.1.6
   2-Oxoglutarate + L-Valine ⇌ L-Glutamate + 3-Methyl-2-oxobutanoate  (cytosol)

4. L-Isoleucine:2-oxoglutarate aminotransferase, EC 2.6.1.42
   2-Oxoglutarate + L-Isoleucine ⇌ L-Glutamate + 3MOP  (cytosol)

5. Propanoyl-CoA:carbon-dioxide ligase (ADP-forming), EC 6.4.1.3
   ATP + Propionyl-CoA + H2CO3 → ADP + Phosphate + H+ + D-methylmalonyl-CoA  (cytosol)

6. (R)-2-Methyl-3-oxopropanoyl-CoA 2-epimerase, EC 5.1.99.1
   L-methylmalonyl-CoA ⇌ D-methylmalonyl-CoA  (cytosol)

7. 3-Methylbutanoyl-CoA:(acceptor) 2,3-oxidoreductase, EC 1.3.99.3, 1.3.99.10
   FADH2 + Dimethylacryloyl-CoA → FAD + Isovaleryl-CoA  (cytosol)

8. 3-Methylcrotonoyl-CoA:carbon-dioxide ligase (ADP-forming), EC 6.4.1.4
   ATP + H2CO3 + Dimethylacryloyl-CoA ⇌ ADP + Phosphate + H+ + 3-Methylglutaconyl-CoA  (cytosol)